EMBL GEMs Acidovorax avenae subsp avenae ATCC 19860: Phosphate and sulfur
Organism: Acidovorax avenae subsp avenae ATCC 19860
7 reactions and 1 gene.
The model file names no subsystems; reactions are grouped by the subsystem or pathway that their identifiers have in BiGG, VMH, KEGG or MetaCyc, so a group may be only a fragment of its pathway.

1. FMN dependent monooxygenase  ethanesulfonate
   O2 + Ethanesulfonate + Flavin mononucleotide reduced → Acetaldehyde + FMN + H+ + H2O + Sulfite  (cytosol)
   Genes: WP_013594662.1

2. FmnRD dependent monooxygenase  methanesulfonate
   Methanesulfonate + O2 + Flavin mononucleotide reduced → Formaldehyde + FMN + H+ + H2O + Sulfite  (cytosol)
   Genes: WP_013594662.1

3. FMN dependent monooxygenase  butanesulfonate
   O2 + Butanesulfonate + Flavin mononucleotide reduced → Butanal + FMN + H+ + H2O + Sulfite  (cytosol)
   Genes: WP_013594662.1

4. FMN dependent monooxygenase  hexanesulfonate
   O2 + Flavin mononucleotide reduced + Hexanesulfonate → FMN + H+ + H2O + Sulfite + Hexanal  (cytosol)
   Genes: WP_013594662.1

5. FMN dependent monooxygenase  taurine
   O2 + Taurine + Flavin mononucleotide reduced → FMN + H+ + H2O + Sulfite + Aminoacetaldehyde  (cytosol)
   Genes: WP_013594662.1

6. FMN dependent monooxygenase  sulfoacetate
   O2 + Flavin mononucleotide reduced + Sulfoacetate → FMN + Glyoxylate + H+ + H2O + Sulfite  (cytosol)
   Genes: WP_013594662.1

7. FMN dependent monooxygenase  isethionate
   O2 + Flavin mononucleotide reduced + Isethionate → FMN + Glycolaldehyde + H+ + H2O + Sulfite  (cytosol)
   Genes: WP_013594662.1